Glutathione biosynthesis in Toxoplasma gondii

Class: Sulfur metabolism. Proteins placed by automatic annotation (unreviewed entries).

Other members. Genes: TGRH88_076660 (A0A7J6K4F8)
